EMBL GEMs Sphingobacterium mizutaii DSM 11724: Nucleotide Salvage Pathway
Organism: Sphingobacterium mizutaii DSM 11724
98 reactions and 47 genes.
The model file names no subsystems; reactions are grouped by the subsystem or pathway that their identifiers have in BiGG, VMH, KEGG or MetaCyc, so a group may be only a fragment of its pathway.

1. Adenylate kinase, EC 2.7.4.3
   AMP + ATP ⇌ 2 ADP  (cytosol)
   Genes: CKW03_RS06385

2. Adentylate kinase (GTP), EC 2.7.4.4
   AMP + GTP ⇌ ADP + GDP  (cytosol)
   Genes: CKW03_RS06385 or gmk

3. AMP nucleosidase, EC 3.2.2.4
   AMP + H2O → Adenine + Alpha-D-Ribose 5-phosphate  (cytosol)
   Genes: CKW03_RS05200

4. Adenine phosphoribosyltransferase, EC 2.4.2.8
   Adenine + 5-Phospho-alpha-D-ribose 1-diphosphate → AMP + Diphosphate  (cytosol)
   Genes: CKW03_RS08715

5. Purine-nucleoside phosphorylase (Adenosine), EC 2.4.2.1
   Adenosine + Phosphate ⇌ Adenine + Alpha-D-Ribose 1-phosphate  (cytosol)
   Genes: CKW03_RS01815

6. Purine-nucleoside phosphorylase (Deoxyadenosine), EC 2.4.2.1
   Deoxyadenosine + Phosphate ⇌ 2-Deoxy-D-ribose 1-phosphate + Adenine  (cytosol)
   Genes: CKW03_RS01815

7. Deoxyuridine phosphorylase, EC 2.4.2.4
   Deoxyuridine + Phosphate ⇌ 2-Deoxy-D-ribose 1-phosphate + Uracil  (cytosol)
   Genes: CKW03_RS01815

8. Purine-nucleoside phosphorylase (Deoxyguanosine), EC 2.4.2.4
   Deoxyguanosine + Phosphate ⇌ 2-Deoxy-D-ribose 1-phosphate + Guanine  (cytosol)
   Genes: CKW03_RS01815

9. Purine-nucleoside phosphorylase (Deoxyinosine), EC 2.4.2.4
   Deoxyinosine + Phosphate ⇌ 2-Deoxy-D-ribose 1-phosphate + Hypoxanthine  (cytosol)
   Genes: CKW03_RS01815

10. Hypoxanthine phosphoribosyltransferase (Hypoxanthine), EC 2.4.2.8
   Hypoxanthine + 5-Phospho-alpha-D-ribose 1-diphosphate → IMP + Diphosphate  (cytosol)
   Genes: CKW03_RS17245

11. 5'-nucleotidase (IMP), EC 3.1.3.5
   H2O + IMP → Inosine + Phosphate  (cytosol)
   Genes: surE

12. Purine-nucleoside phosphorylase (Inosine), EC 2.4.2.15
   Inosine + Phosphate ⇌ Hypoxanthine + Alpha-D-Ribose 1-phosphate  (cytosol)
   Genes: CKW03_RS01815

13. Purine-nucleoside phosphorylase (Guanosine), EC 2.4.2.15
   Guanosine + Phosphate ⇌ Guanine + Alpha-D-Ribose 1-phosphate  (cytosol)
   Genes: CKW03_RS01815

14. Guanine phosphoribosyltransferase, EC 2.4.2.8
   Guanine + 5-Phospho-alpha-D-ribose 1-diphosphate → GMP + Diphosphate  (cytosol)
   Genes: CKW03_RS08715 or CKW03_RS17245

15. Guanylate kinase (GMP:ATP), EC 2.7.4.8
   ATP + GMP ⇌ ADP + GDP  (cytosol)
   Genes: gmk

16. 5'-nucleotidase (GMP), EC 3.1.3.5
   GMP + H2O → Guanosine + Phosphate  (cytosol)
   Genes: CKW03_RS13715 or surE

17. Purine-nucleoside phosphorylase (Xanthosine), EC 2.4.2.1
   Phosphate + Xanthosine ⇌ Alpha-D-Ribose 1-phosphate + Xanthine  (cytosol)
   Genes: CKW03_RS01815

18. Pyrimidine-nucleoside phosphorylase (uracil), EC 2.4.2.3
   Phosphate + Uridine ⇌ Alpha-D-Ribose 1-phosphate + Uracil  (cytosol)
   Genes: CKW03_RS14645

19. Uracil phosphoribosyltransferase, EC 2.4.2.9
   5-Phospho-alpha-D-ribose 1-diphosphate + Uracil → Diphosphate + UMP  (cytosol)
   Genes: upp or pyrR

20. 5'-nucleotidase (UMP), EC 3.1.3.5
   H2O + UMP → Phosphate + Uridine  (cytosol)
   Genes: CKW03_RS13715 or CKW03_RS04140 or surE

21. Uridine kinase  ATPUridine, EC 2.7.1.48
   ATP + Uridine → ADP + H+ + UMP  (cytosol)
   Genes: CKW03_RS05285

22. UMP kinase, EC 2.7.4.4
   ATP + UMP ⇌ ADP + UDP  (cytosol)
   Genes: cmk or pyrH

23. Uridine kinase (GTP:Uridine), EC 2.7.1.48
   GTP + Uridine → GDP + H+ + UMP  (cytosol)
   Genes: CKW03_RS05285

24. Ap4A synthetase, EC 2.7.7
   2 ATP + H+ → P1,P4-Bis(5'-adenosyl) tetraphosphate + Diphosphate  (cytosol)
   Genes: lysS

25. Ap4A hydrolase, EC 3.6.1.41
   P1,P4-Bis(5'-adenosyl) tetraphosphate + H2O → 2 ADP + 2 H+  (cytosol)

26. ATP amine hydrolysis (spontaneous), EC 3.5.4.18
   ATP + H+ + H2O → ITP + Ammonium  (cytosol)
   Genes: none (spontaneous)

27. Adentylate kinase (ITP)
   AMP + ITP ⇌ ADP + IDP  (cytosol)
   Genes: CKW03_RS06385

28. Nucleoside-triphosphatase (ITP), EC 3.6.1.5
   H2O + ITP → H+ + IDP + Phosphate  (cytosol)
   Genes: rsgA

29. Nucleoside triphosphate pyrophosphorylase (itp), EC 3.6.1.8
   H2O + ITP → H+ + IMP + Diphosphate  (cytosol)
   Genes: mazG or CKW03_RS02865

30. CMP nucleosidase, EC 3.2.2.10
   CMP + H2O → Cytosine + Alpha-D-Ribose 5-phosphate  (cytosol)

31. Cytosine deaminase, EC 3.5.4.1
   Cytosine + H+ + H2O → Ammonium + Uracil  (cytosol)
   Genes: CKW03_RS11415 or CKW03_RS16360

32. Cytidylate kinase (CMP), EC 2.7.4.25
   ATP + CMP ⇌ ADP + CDP  (cytosol)
   Genes: cmk

33. Nucleoside-diphosphate kinase (ATP:CDP), EC 2.7.4.6
   ATP + CDP ⇌ ADP + CTP  (cytosol)
   Genes: CKW03_RS18460

34. Nucleoside-triphosphatase (CTP), EC 3.6.1.5
   CTP + H2O → CDP + H+ + Phosphate  (cytosol)
   Genes: rsgA

35. Pyruvate kinase(4), EC 2.7.1.40
   CDP + H+ + Phosphoenolpyruvate → CTP + Pyruvate  (cytosol)
   Genes: pyk

36. Nucleoside triphosphate pyrophosphorylase (ctp), EC 3.6.1.8
   CTP + H2O → CMP + H+ + Diphosphate  (cytosol)
   Genes: mazG or CKW03_RS13135

37. Ribonucleoside triphosphate reductase  CTP, EC 1.17.4.2
   CTP + Reduced thioredoxin → DCTP + H2O + Oxidized thioredoxin  (cytosol)
   Genes: CKW03_RS06100 or CKW03_RS17815 or WP_093100669.1

38. DCTP deaminase, EC 3.5.4.13
   DCTP + H+ + H2O → DUTP + Ammonium  (cytosol)
   Genes: dcd

39. DUTP diphosphatase, EC 3.6.1.23
   DUTP + H2O → DUMP + H+ + Diphosphate  (cytosol)
   Genes: mazG

40. 5'-nucleotidase (dUMP), EC 3.1.3.89
   DUMP + H2O → Deoxyuridine + Phosphate  (cytosol)
   Genes: CKW03_RS13715 or CKW03_RS04140 or surE

41. Deoxyuridine kinase (ATP:Deoxyuridine), EC 2.7.1.21
   ATP + Deoxyuridine → ADP + DUMP + H+  (cytosol)
   Genes: CKW03_RS14985

42. Thymidylate synthase, EC 2.1.1.45
   DUMP + 5,10-Methylenetetrahydrofolate → 7,8-Dihydrofolate + DTMP  (cytosol)
   Genes: CKW03_RS05540 or CKW03_RS15635

43. DTMP kinase, EC 2.7.4.9
   ATP + DTMP ⇌ ADP + DTDP  (cytosol)

44. Nucleoside-diphosphate kinase (ATP:dTDP), EC 2.7.4.6
   ATP + DTDP ⇌ ADP + DTTP  (cytosol)
   Genes: CKW03_RS18460

45. Nucleoside triphosphate pyrophosphorylase (dttp), EC 3.6.1.19
   DTTP + H2O → DTMP + H+ + Diphosphate  (cytosol)
   Genes: mazG

46. 5'-nucleotidase (dTMP), EC 3.1.3.89
   DTMP + H2O → Phosphate + Thymidine  (cytosol)
   Genes: CKW03_RS13715 or CKW03_RS04140 or surE

47. Thymidine kinase (ATP:thymidine), EC 2.7.1.21
   ATP + Thymidine → ADP + DTMP + H+  (cytosol)
   Genes: CKW03_RS14985

48. Uridylate kinase (dUMP), EC 2.7.4.9
   ATP + DUMP ⇌ ADP + DUDP  (cytosol)
   Genes: cmk

49. Nucleoside-diphosphate kinase (ATP:dUDP), EC 2.7.4.6
   ATP + DUDP ⇌ ADP + DUTP  (cytosol)
   Genes: CKW03_RS18460

50. Nucleoside-diphosphate kinase (ATP:dCDP), EC 2.7.4.6
   ATP + DCDP ⇌ ADP + DCTP  (cytosol)
   Genes: CKW03_RS18460

51. Nucleoside triphosphate pyrophosphorylase (dctp), EC 3.6.1.65
   DCTP + H2O → DCMP + H+ + Diphosphate  (cytosol)
   Genes: mazG or CKW03_RS13135

52. Cytidylate kinase (dCMP), EC 2.7.4.25
   ATP + DCMP ⇌ ADP + DCDP  (cytosol)
   Genes: cmk

53. 5'-nucleotidase (dCMP), EC 3.1.3.89
   DCMP + H2O → Deoxycytidine + Phosphate  (cytosol)
   Genes: CKW03_RS13715 or surE

54. Ribonucleoside-diphosphate reductase (CDP), EC 1.17.4.1
   CDP + Reduced thioredoxin → DCDP + H2O + Oxidized thioredoxin  (cytosol)
   Genes: trxA or (nrdI and nrdE and nrdF)

55. Diguanylate cyclase
   2 GTP → 2 Diphosphate + Cyclic diguanosine monophosphate  (cytosol)
   Genes: CKW03_RS06295 or CKW03_RS09445 or CKW03_RS15005 or CKW03_RS04150

56. GTP amine hydrolysis (spontaneous)
   GTP + H+ + H2O → Ammonium + XTP  (cytosol)
   Genes: none (spontaneous)

57. Nucleoside triphosphate pyrophosphorylase (xtp), EC 3.6.1.66
   H2O + XTP → H+ + Diphosphate + Xanthosine 5'-phosphate  (cytosol)
   Genes: CKW03_RS02865

58. 5'-nucleotidase (XMP), EC 3.1.3.5
   H2O + Xanthosine 5'-phosphate → Phosphate + Xanthosine  (cytosol)
   Genes: CKW03_RS13715 or surE

59. Linear diguanylate phosphodiesterase
   H2O + 5-Phosphoguanylyl(3->5)guanosine → 2 GMP + H+  (cytosol)

60. Nucleoside-diphosphate kinase (ATP:GDP), EC 2.7.4.6
   ATP + GDP ⇌ ADP + GTP  (cytosol)
   Genes: CKW03_RS18460

61. Nucleoside-diphosphate kinase (ATP:UDP), EC 2.7.4.6
   ATP + UDP ⇌ ADP + UTP  (cytosol)
   Genes: CKW03_RS18460

62. Nucleoside triphosphate pyrophosphorylase (utp), EC 3.6.1.8
   H2O + UTP → H+ + Diphosphate + UMP  (cytosol)
   Genes: mazG

63. Ribonucleoside triphosphate reductase  UTP, EC 1.17.4.2
   Reduced thioredoxin + UTP → DUTP + H2O + Oxidized thioredoxin  (cytosol)
   Genes: CKW03_RS06100 or CKW03_RS17815 or WP_093100669.1

64. Nicotinate-nucleotide adenylyltransferase, EC 2.7.7.18
   ATP + H+ + Nicotinate D-ribonucleotide ⇌ Deamino-NAD+ + Diphosphate  (cytosol)
   Genes: nadD

65. 5'-nucleotidase (dIMP) (periplasm)
   DIMP + H2O → Deoxyinosine + Phosphate  (periplasm)
   Genes: WP_093098487.1

66. 5'-nucleotidase (dUMP), EC 3.1.3.89
   DUMP + H2O → Deoxyuridine + Phosphate  (periplasm)
   Genes: WP_093098487.1

67. 5'-nucleotidase (UMP), EC 3.1.3.5
   H2O + UMP → Phosphate + Uridine  (periplasm)
   Genes: WP_093098487.1

68. 5'-nucleotidase (dCMP), EC 3.1.3.89
   DCMP + H2O → Deoxycytidine + Phosphate  (periplasm)
   Genes: WP_093098487.1

69. 5'-nucleotidase (CMP), EC 3.1.3.91
   CMP + H2O → Cytidine + Phosphate  (cytosol)
   Genes: CKW03_RS13715 or surE

70. ATP:cytidine 5'-phosphotransferase, EC 2.7.1.48
   ATP + Cytidine → ADP + CMP + H+  (cytosol)
   Genes: CKW03_RS05285

71. Cytidine kinase (GTP), EC 2.7.1.48
   Cytidine + GTP → CMP + GDP + H+  (cytosol)
   Genes: CKW03_RS05285

72. 5'-nucleotidase (dAMP), EC 3.1.3.89
   DAMP + H2O → Deoxyadenosine + Phosphate  (periplasm)
   Genes: WP_093098487.1

73. 5'-nucleotidase (AMP), EC 3.1.3.5
   AMP + H2O → Adenosine + Phosphate  (cytosol)
   Genes: CKW03_RS13715 or surE

74. Adenosine kinase, EC 2.7.1.74
   Adenosine + ATP → ADP + AMP + H+  (cytosol)
   Genes: CKW03_RS06385 or CKW03_RS09915 or CKW03_RS14870

75. 5'-nucleotidase (dGMP), EC 3.1.3.89
   DGMP + H2O → Deoxyguanosine + Phosphate  (periplasm)
   Genes: WP_093098487.1

76. 5'-nucleotidase (GMP), EC 3.1.3.5
   GMP + H2O → Guanosine + Phosphate  (periplasm)
   Genes: WP_093098487.1

77. Nucleoside-triphosphatase (GTP), EC 3.6.5.6
   GTP + H2O → GDP + H+ + Phosphate  (cytosol)
   Genes: rsgA

78. Nucleoside triphosphate pyrophosphorylase (gtp), EC 3.6.1.8
   GTP + H2O → GMP + H+ + Diphosphate  (cytosol)
   Genes: mazG or CKW03_RS13930 or CKW03_RS14695

79. Nucleoside triphosphate pyrophosphorylase (atp), EC 3.6.1.8
   ATP + H2O → AMP + H+ + Diphosphate  (cytosol)
   Genes: mazG

80. Pyruvate kinase(2), EC 2.7.1.40
   H+ + Phosphoenolpyruvate + UDP → Pyruvate + UTP  (cytosol)
   Genes: pyk

81. Pyruvate kinase(3), EC 2.7.1.40
   GDP + H+ + Phosphoenolpyruvate → GTP + Pyruvate  (cytosol)
   Genes: pyk

82. Ribonucleoside-diphosphate reductase (ADP), EC 1.17.4.1
   ADP + Reduced thioredoxin → DADP + H2O + Oxidized thioredoxin  (cytosol)
   Genes: trxA or (nrdI and nrdE and nrdF)

83. Deoxyadenylate kinase, EC 2.7.4.3
   ATP + DAMP ⇌ ADP + DADP  (cytosol)
   Genes: CKW03_RS06385 or CKW03_RS02750

84. Nucleoside-diphosphate kinase (ATP:dADP), EC 2.7.4.6
   ATP + DADP ⇌ ADP + DATP  (cytosol)
   Genes: CKW03_RS18460

85. DATP amine hydrolysis (spontaneous)
   DATP + H+ + H2O → DITP + Ammonium  (cytosol)
   Genes: none (spontaneous)

86. Nucleoside triphosphate pyrophosphorylase (ditp), EC 3.6.1.66
   DITP + H2O → DIMP + H+ + Diphosphate  (cytosol)
   Genes: mazG or CKW03_RS02865

87. 5'-nucleotidase (dIMP)
   DIMP + H2O → Deoxyinosine + Phosphate  (cytosol)

88. Nucleoside triphosphate pyrophosphorylase (datp), EC 3.6.1.19
   DATP + H2O → DAMP + H+ + Diphosphate  (cytosol)
   Genes: mazG

89. 5'-nucleotidase (dAMP), EC 3.1.3.89
   DAMP + H2O → Deoxyadenosine + Phosphate  (cytosol)
   Genes: CKW03_RS13715 or surE

90. Ribonucleoside-diphosphate reductase (GDP), EC 1.17.4.1
   GDP + Reduced thioredoxin → DGDP + H2O + Oxidized thioredoxin  (cytosol)
   Genes: trxA or (nrdI and nrdE and nrdF)

91. Deoxyguanylate kinase (dGMP:ATP), EC 2.7.4.8
   ATP + DGMP ⇌ ADP + DGDP  (cytosol)
   Genes: gmk

92. Nucleoside-diphosphate kinase (ATP:dGDP), EC 2.7.4.6
   ATP + DGDP ⇌ ADP + DGTP  (cytosol)
   Genes: CKW03_RS18460

93. Nucleoside triphosphate pyrophosphorylase (dgtp), EC 3.6.1.19
   DGTP + H2O → DGMP + H+ + Diphosphate  (cytosol)
   Genes: mazG or CKW03_RS13930 or CKW03_RS14695

94. 5'-nucleotidase (dGMP), EC 3.1.3.89
   DGMP + H2O → Deoxyguanosine + Phosphate  (cytosol)
   Genes: CKW03_RS13715 or surE

95. Nucleoside triphosphate tripolyhydrolase, EC 3.1.5.1
   DGTP + H2O → Deoxyguanosine + Inorganic triphosphate  (cytosol)
   Genes: CKW03_RS03020

96. Ribonucleoside-diphosphate reductase (UDP), EC 1.17.4.1
   Reduced thioredoxin + UDP → DUDP + H2O + Oxidized thioredoxin  (cytosol)
   Genes: trxA or (nrdI and nrdE and nrdF)

97. Ribonucleoside triphosphate reductase  ATP, EC 1.17.4.2
   ATP + Reduced thioredoxin → DATP + H2O + Oxidized thioredoxin  (cytosol)
   Genes: CKW03_RS06100 or CKW03_RS17815 or WP_093100669.1

98. Ribonucleoside triphosphate reductase  GTP, EC 1.17.4.2
   GTP + Reduced thioredoxin → DGTP + H2O + Oxidized thioredoxin  (cytosol)
   Genes: CKW03_RS06100 or CKW03_RS17815 or WP_093100669.1